Ethanolamine degradation in Mycolicibacterium neoaurum VKM Ac-1815D

Class: Amine and polyamine degradation. Proteins placed by automatic annotation (unreviewed entries).

Member: ethanolamine ammonia-lyase (EC 4.3.1.7). Genes: eutC (D174_07270, V5X7F2), eutB (D174_07265, V5XAF5)
  ethanolamine = acetaldehyde + NH4(+) [RHEA:15313]
